A KEGG organism pathway
Organism: Flavobacterium kingsejongi (Prokaryotes > Bacteria > Bacteroidota > Flavobacterium)
Genes are placed on KEGG's reference pathway by orthology. The organism may not use every step.

[Reaction sequence 1]
1) UMP <=> UDP. ATP + UMP <=> ADP + UDP (R00158, EC 2.7.4.22). Catalysed by uridylate kinase: FK004_06695.
2) UDP <=> UTP. ATP + UDP <=> ADP + UTP (R00156, EC 2.7.4.6). Catalysed by nucleoside-diphosphate kinase: FK004_17325.
3) UTP => CTP. ATP + UTP + Ammonia <=> ADP + Orthophosphate + CTP (R00571, EC 6.3.4.2). Catalysed by CTP synthase: FK004_10625. Alternatively: ATP + UTP + L-Glutamine + H2O <=> ADP + Orthophosphate + CTP + L-Glutamate (R00573, EC 6.3.4.2). Catalysed by CTP synthase: FK004_10625.
4) CTP <=> CDP. ATP + CDP <=> ADP + CTP (R00570, EC 2.7.4.6). Catalysed by nucleoside-diphosphate kinase: FK004_17325.

[Reaction sequence 2]
1) ADP => dADP. dADP + Thioredoxin disulfide + H2O <=> Thioredoxin + ADP (R02017, EC 1.17.4.1). Catalysed by ribonucleoside-diphosphate reductase alpha chain: FK004_02320; ribonucleoside-diphosphate reductase beta chain: FK004_02325.
2) dADP => dATP. ATP + dADP <=> ADP + dATP (R01137, EC 2.7.4.6). Catalysed by nucleoside-diphosphate kinase: FK004_17325.
3) New starting compound: GDP => dGDP. dGDP + Thioredoxin disulfide + H2O <=> GDP + Thioredoxin (R02019, EC 1.17.4.1). Catalysed by ribonucleoside-diphosphate reductase alpha chain: FK004_02320; ribonucleoside-diphosphate reductase beta chain: FK004_02325.
4) dGDP => dGTP. ATP + dGDP <=> ADP + dGTP (R01857, EC 2.7.4.6). Catalysed by nucleoside-diphosphate kinase: FK004_17325.
5) New starting compound: CDP => dCDP. dCDP + Thioredoxin disulfide + H2O <=> Thioredoxin + CDP (R02024, EC 1.17.4.1). Catalysed by ribonucleoside-diphosphate reductase alpha chain: FK004_02320; ribonucleoside-diphosphate reductase beta chain: FK004_02325.
6) dCDP <=> dCTP. ATP + dCDP <=> ADP + dCTP (R02326, EC 2.7.4.6). Catalysed by nucleoside-diphosphate kinase: FK004_17325.
7) New starting compound: UDP => dUDP. dUDP + Thioredoxin disulfide + H2O <=> Thioredoxin + UDP (R02018, EC 1.17.4.1). Catalysed by ribonucleoside-diphosphate reductase alpha chain: FK004_02320; ribonucleoside-diphosphate reductase beta chain: FK004_02325.
8) dUDP <=> dUTP. ATP + dUDP <=> ADP + dUTP (R02331, EC 2.7.4.6). Catalysed by nucleoside-diphosphate kinase: FK004_17325.

[Reaction sequence 3]
1) L-Glutamine => Carbamoyl phosphate. 2 ATP + L-Glutamine + HCO3- + H2O <=> 2 ADP + Orthophosphate + L-Glutamate + Carbamoyl phosphate (R00575, EC 6.3.5.5). Catalysed by carbamoyl-phosphate synthase large subunit: FK004_18905; carbamoyl-phosphate synthase small subunit: FK004_08855.
2) Carbamoyl phosphate => N-Carbamoyl-L-aspartate. Carbamoyl phosphate + L-Aspartate <=> Orthophosphate + N-Carbamoyl-L-aspartate (R01397, EC 2.1.3.2). Catalysed by aspartate carbamoyltransferase catalytic subunit: FK004_13335.
3) N-Carbamoyl-L-aspartate <=> (S)-Dihydroorotate. (S)-Dihydroorotate + H2O <=> N-Carbamoyl-L-aspartate (R01993, EC 3.5.2.3). Catalysed by dihydroorotase: FK004_06785, FK004_16405.
4) (S)-Dihydroorotate <=> Orotate. (S)-Dihydroorotate + Quinone <=> Orotate + Hydroquinone (R01868, EC 1.3.5.2). Catalysed by dihydroorotate dehydrogenase: FK004_11200.
5) Orotate + 5-Phospho-alpha-D-ribose 1-diphosphate <=> Orotidine 5'-phosphate. Orotidine 5'-phosphate + Diphosphate <=> Orotate + 5-Phospho-alpha-D-ribose 1-diphosphate (R01870, EC 2.4.2.10). Catalysed by orotate phosphoribosyltransferase: FK004_16995.
6) Orotidine 5'-phosphate => UMP. Orotidine 5'-phosphate <=> UMP + CO2 (R00965, EC 4.1.1.23). Catalysed by orotidine-5'-phosphate decarboxylase: FK004_10200.

[Reaction sequence 4 (genes listed for only part of it)]
1) UDP => dUDP. Reaction R02018 (FK004_02320, FK004_02325), as in step 7 of reaction sequence 2.
2) dUDP <=> dUTP. Reaction R02331 (FK004_17325), as in step 8 of reaction sequence 2.
3) dUTP => dUMP. dUTP + H2O <=> dUMP + Diphosphate (R02100, EC 3.6.1.23). Catalysed by dUTP diphosphatase: FK004_04810.
4) dUMP => dTMP. dUMP + 5,10-Methylenetetrahydrofolate <=> Dihydrofolate + dTMP (R02101, EC 2.1.1.45). Catalysed by thymidylate synthase: FK004_07805.
5) dTMP => dTDP. Reaction R02094. No gene is listed for this step.
6) dTDP <=> dTTP. ATP + dTDP <=> ADP + dTTP (R02093, EC 2.7.4.6). Catalysed by nucleoside-diphosphate kinase: FK004_17325.

[Further reactions]
  Uracil => UMP. UMP + Diphosphate <=> Uracil + 5-Phospho-alpha-D-ribose 1-diphosphate (R00966, EC 2.4.2.9). Catalysed by uracil phosphoribosyltransferase: FK004_04700; pyrimidine operon attenuation protein / uracil phosphoribosyltransferase: FK004_13330, FK004_18625.
  UMP => Uridine. UMP + H2O <=> Uridine + Orthophosphate (R00963, EC 3.1.3.5). Catalysed by 5'-nucleotidase: FK004_15935, FK004_14650; 5'/3'-nucleotidase: FK004_07700.
  Uridine => UMP. ATP + Uridine <=> ADP + UMP (R00964, EC 2.7.1.48). Catalysed by uridine kinase: FK004_09825.
  Uridine => UMP. UTP + Uridine <=> UDP + UMP (R00967). Catalysed by uridine kinase: FK004_09825.
  Uridine => UMP. GTP + Uridine <=> GDP + UMP (R00968, EC 2.7.1.48). Catalysed by uridine kinase: FK004_09825.
  Uridine => UMP. ITP + Uridine <=> IDP + UMP (R00970). Catalysed by uridine kinase: FK004_09825.
  Uridine <=> Uracil. Uridine + Orthophosphate <=> Uracil + alpha-D-Ribose 1-phosphate (R01876, EC 2.4.2.3). Catalysed by uridine phosphorylase: FK004_14810.
  Uridine => UMP. dGTP + Uridine <=> dGDP + UMP (R01880). Catalysed by uridine kinase: FK004_09825.
  Uridine => UMP. dTTP + Uridine <=> dTDP + UMP (R02097). Catalysed by uridine kinase: FK004_09825.
  Uridine => UMP. dCTP + Uridine <=> dCDP + UMP (R02327). Catalysed by uridine kinase: FK004_09825.
  Uridine => UMP. dUTP + Uridine <=> dUDP + UMP (R02332). Catalysed by uridine kinase: FK004_09825.
  dUMP => Deoxyuridine. dUMP + H2O <=> Deoxyuridine + Orthophosphate (R02102, EC 3.1.3.5). Catalysed by 5'-nucleotidase: FK004_15935, FK004_14650; 5'/3'-nucleotidase: FK004_07700.
  Deoxyuridine => dUMP. ATP + Deoxyuridine <=> ADP + dUMP (R02099, EC 2.7.1.21). Catalysed by thymidine kinase: FK004_02640.
  Deoxyuridine <=> Uracil. Deoxyuridine + Orthophosphate <=> Uracil + 2-Deoxy-D-ribose 1-phosphate (R02484, EC 2.4.2.3). Catalysed by uridine phosphorylase: FK004_14810.
  dTMP => Thymidine. dTMP + H2O <=> Thymidine + Orthophosphate (R01569, EC 3.1.3.5). Catalysed by 5'-nucleotidase: FK004_15935, FK004_14650; 5'/3'-nucleotidase: FK004_07700.
  Thymidine => dTMP. ATP + Thymidine <=> ADP + dTMP (R01567, EC 2.7.1.21). Catalysed by thymidine kinase: FK004_02640.
  dTTP => dTMP. dTTP + H2O <=> dTMP + Diphosphate (R11323, EC 3.6.1.-). Catalysed by nucleoside triphosphate pyrophosphatase: FK004_16030.
  UTP => UMP. UTP + H2O <=> UMP + Diphosphate (R00662, EC 3.6.1.-). Catalysed by nucleoside triphosphate pyrophosphatase: FK004_16030.
  CTP => CMP. CTP + H2O <=> CMP + Diphosphate (R00515, EC 3.6.1.-). Catalysed by nucleoside triphosphate pyrophosphatase: FK004_16030.
  Cytidine => CMP. ATP + Cytidine <=> ADP + CMP (R00513, EC 2.7.1.48). Catalysed by uridine kinase: FK004_09825.
  CMP => Cytidine. CMP + H2O <=> Cytidine + Orthophosphate (R00511, EC 3.1.3.5). Catalysed by 5'-nucleotidase: FK004_15935, FK004_14650; 5'/3'-nucleotidase: FK004_07700.
  Cytidine => CMP. UTP + Cytidine <=> UDP + CMP (R00516). Catalysed by uridine kinase: FK004_09825.
  CMP <=> CDP. ATP + CMP <=> ADP + CDP (R00512, EC 2.7.4.25). Catalysed by CMP/dCMP kinase: FK004_11315.
  dCMP => dUMP. dCMP + H2O <=> dUMP + Ammonia (R01663, EC 3.5.4.12). Catalysed by dCMP deaminase: FK004_02360.
  dCMP => Deoxycytidine. dCMP + H2O <=> Deoxycytidine + Orthophosphate (R01664, EC 3.1.3.5). Catalysed by 5'-nucleotidase: FK004_15935, FK004_14650; 5'/3'-nucleotidase: FK004_07700.
  Deoxycytidine => dCMP. ATP + Deoxycytidine <=> ADP + dCMP (R01666, EC 2.7.1.74). Catalysed by deoxyadenosine/deoxycytidine kinase: FK004_07845.
  dCMP <=> dCDP. ATP + dCMP <=> ADP + dCDP (R01665, EC 2.7.4.25). Catalysed by CMP/dCMP kinase: FK004_11315.
  2'-Deoxy-5-hydroxymethylcytidine-5'-diphosphate => 2'-Deoxy-5-hydroxymethylcytidine-5'-triphosphate. 2'-Deoxy-5-hydroxymethylcytidine-5'-diphosphate + ATP <=> 2'-Deoxy-5-hydroxymethylcytidine-5'-triphosphate + ADP (R00139, EC 2.7.4.6). Catalysed by nucleoside-diphosphate kinase: FK004_17325.
  Deoxycytidine => Deoxyuridine. Deoxycytidine + H2O <=> Deoxyuridine + Ammonia (R02485, EC 3.5.4.5). Catalysed by cytidine deaminase: FK004_08200.
  Cytidine => CMP. GTP + Cytidine <=> GDP + CMP (R00517, EC 2.7.1.48). Catalysed by uridine kinase: FK004_09825.
  Cytidine => CMP. dATP + Cytidine <=> dADP + CMP (R01548). Catalysed by uridine kinase: FK004_09825.
  Cytidine => Uridine. Cytidine + H2O <=> Uridine + Ammonia (R01878, EC 3.5.4.5). Catalysed by cytidine deaminase: FK004_08200.
  Cytidine => CMP. dGTP + Cytidine <=> dGDP + CMP (R02091). Catalysed by uridine kinase: FK004_09825.
  Cytidine => CMP. dCTP + Cytidine <=> dCDP + CMP (R02371). Catalysed by uridine kinase: FK004_09825.
  Cytidine => CMP. dUTP + Cytidine <=> dUDP + CMP (R02372). Catalysed by uridine kinase: FK004_09825.
  3'-UMP => Uridine. 3'-UMP + H2O <=> Uridine + Orthophosphate (R01877, EC 3.1.3.6). Catalysed by 5'/3'-nucleotidase: FK004_07700.
  3'-CMP => Cytidine. 3'-CMP + H2O <=> Cytidine + Orthophosphate (R02370, EC 3.1.3.6). Catalysed by 5'/3'-nucleotidase: FK004_07700.

This pathway is Pyrimidine metabolism - Flavobacterium kingsejongi.
KEGG pathway fki00240
Class: Metabolism > Nucleotide metabolism

[Modules complete in this genome]
  Pyrimidine ribonucleotide biosynthesis, UMP => UDP/UTP,CDP/CTP (M00052)
  Deoxyribonucleotide biosynthesis, ADP/GDP/CDP/UDP => dATP/dGTP/dCTP/dUTP (M00053)
